Urate degradation in Corythaixoides concolor

Class: Purine metabolism. Proteins placed by automatic annotation (unreviewed entries).

Sub-pathway: (S)-allantoin from urate
Step 1 of 3: factor independent urate hydroxylase (EC 1.7.3.3). Genes: Uox (CORCON_R03102, A0A7L0F244)
  urate + O2 + H2O = 5-hydroxyisourate + H2O2 [RHEA:21368]
